A KEGG organism pathway
Organism: Enterococcus avium (Prokaryotes > Bacteria > Bacilli > Enterococcus)
The steps and any description are KEGG's general ones. This genome's genes are matched to them by orthology.

[Reaction sequence 1 (genes listed for only part of it)]
1. D-Glucose 1-phosphate => UDP-glucose. UTP + D-Glucose 1-phosphate <=> Diphosphate + UDP-glucose (R00289, EC 2.7.7.9). Catalysed by UTP--glucose-1-phosphate uridylyltransferase: galU (EH197_10730).
2. UDP-glucose => Amylose. Reaction R00292. No gene is listed for this step.
3. From the substrate of step 1: D-Glucose 1-phosphate => ADP-glucose. ATP + D-Glucose 1-phosphate <=> Diphosphate + ADP-glucose (R00948, EC 2.7.7.27). Catalysed by glucose-1-phosphate adenylyltransferase: EH197_14425, glgD (EH197_14430).
4. ADP-glucose => Amylose. ADP-glucose + Amylose <=> ADP + Amylose (R02421, EC 2.4.1.21). Catalysed by starch synthase: glgA (EH197_14435).
5. Amylose <=> Starch (R02110, EC 2.4.1.18). Catalysed by 1,4-alpha-glucan branching enzyme: glgB (EH197_14420).

[Reaction sequence 2]
1. Starch => D-Glucose 1-phosphate. Starch + Orthophosphate <=> Amylose + D-Glucose 1-phosphate (R02111, EC 2.4.1.1). Catalysed by glycogen phosphorylase: EH197_14440.
2. D-Glucose 1-phosphate <=> D-Glucose 6-phosphate (R08639, EC 5.4.2.2). Catalysed by phosphoglucomutase: EH197_10840.

[Further reactions]
  D-Glucose => D-Glucose 6-phosphate. ATP + D-Glucose <=> ADP + D-Glucose 6-phosphate (R00299, EC 2.7.1.2). Catalysed by glucokinase: EH197_02920, EH197_06550, EH197_18420, EH197_20090.
  alpha,alpha-Trehalose => D-Glucose + beta-D-Glucose 1-phosphate. alpha,alpha-Trehalose + Orthophosphate <=> D-Glucose + beta-D-Glucose 1-phosphate (R02727, EC 2.4.1.64). Catalysed by alpha,alpha-trehalose phosphorylase: EH197_06090.
  beta-D-Glucose 1-phosphate <=> D-Glucose 6-phosphate (R11310, EC 5.4.2.6). Catalysed by beta-phosphoglucomutase: pgmB (EH197_06095), pgmB (EH197_06450), pgmB (EH197_11205), pgmB (EH197_12150).
  D-Glucose 6-phosphate <=> D-Fructose 6-phosphate (R00771, EC 5.3.1.9). Catalysed by glucose-6-phosphate isomerase: EH197_17015; glucose-6-phosphate isomerase, archaeal: EH197_20755, EH197_20760.
  alpha,alpha'-Trehalose 6-phosphate => D-Glucose + D-Glucose 6-phosphate. H2O + alpha,alpha'-Trehalose 6-phosphate <=> D-Glucose + D-Glucose 6-phosphate (R00837, EC 3.2.1.122, 3.2.1.93). Catalysed by trehalose-6-phosphate hydrolase: treC (EH197_10775); maltose-6'-phosphate glucosidase: EH197_03090, EH197_13765.
  alpha,alpha-Trehalose => alpha,alpha'-Trehalose 6-phosphate. alpha,alpha-Trehalose + Protein N(pi)-phospho-L-histidine <=> alpha,alpha'-Trehalose 6-phosphate + Protein histidine (R02780, EC 2.7.1.201). Catalysed by sugar PTS system EIIA component: EH197_04860, EH197_05860, EH197_13605, EH197_13785, EH197_21395, EH197_23100; trehalose PTS system EIIBC or EIIBCA component: treB (EH197_10770).
  Cellobiose => D-Glucose. Cellobiose + H2O <=> 2 D-Glucose (R00306, EC 3.2.1.21). Catalysed by beta-glucosidase: EH197_09420.
  Cellobiose => 6-Phospho-beta-D-glucosyl-(1,4)-D-glucose. Protein N(pi)-phospho-L-histidine + Cellobiose <=> Protein histidine + 6-Phospho-beta-D-glucosyl-(1,4)-D-glucose (R11172, EC 2.7.1.205). Catalysed by cellobiose PTS system EIIA component: EH197_03620, EH197_03970, EH197_06555, EH197_08555, EH197_09105, EH197_11220, EH197_11445, EH197_12755, EH197_20980; cellobiose PTS system EIIB component: EH197_03625, EH197_03980, EH197_05665, EH197_06435, EH197_06540, EH197_08545, EH197_09110, EH197_11235, EH197_11440, EH197_12745; cellobiose PTS system EIIC component: celB (EH197_03605), celB (EH197_03975), EH197_05275, EH197_05605, EH197_05660, EH197_06535, EH197_08295, celB (EH197_08565), EH197_09115, EH197_09410, EH197_11225, EH197_11455, EH197_12750, EH197_20960.
  6-Phospho-beta-D-glucosyl-(1,4)-D-glucose => D-Glucose 6-phosphate + D-Glucose. 6-Phospho-beta-D-glucosyl-(1,4)-D-glucose + H2O <=> D-Glucose + D-Glucose 6-phosphate (R00839, EC 3.2.1.86). Catalysed by 6-phospho-beta-glucosidase: EH197_21705; 6-phospho-beta-glucosidase: EH197_02380, EH197_02410, EH197_03460, EH197_03630, EH197_04630, EH197_04670, EH197_05205, EH197_06080, EH197_08300, EH197_08540, EH197_08925, EH197_11230, EH197_11460, EH197_12760, EH197_19205, EH197_21700.
  Cellodextrin => Cellobiose + D-Glucose. Cellodextrin + (n-2) H2O <=> (n-2) D-Glucose + Cellobiose (R02887, EC 3.2.1.21). Catalysed by beta-glucosidase: EH197_09420.
  Starch <=> Dextrin + Maltose (R02112, EC 3.2.1.1, 3.2.1.133). Catalysed by alpha-amylase: EH197_16160; cyclomaltodextrinase / maltogenic alpha-amylase / neopullulanase: EH197_03885, EH197_08410.
  Maltose => D-Glucose. Maltose + H2O <=> 2 D-Glucose (R00028, EC 3.2.1.20). Catalysed by alpha-glucosidase: EH197_08400.
  Maltose => D-Glucose + beta-D-Glucose 1-phosphate. Maltose + Orthophosphate <=> D-Glucose + beta-D-Glucose 1-phosphate (R01555, EC 2.4.1.8). Catalysed by maltose phosphorylase: EH197_12155.
  Maltose => Maltose 6'-phosphate. Protein N(pi)-phospho-L-histidine + Maltose <=> Protein histidine + Maltose 6'-phosphate (R04111, EC 2.7.1.208). Catalysed by alpha-glucoside PTS system EIICB component: EH197_03095; sugar PTS system EIIA component: EH197_04860, EH197_05860, EH197_13605, EH197_13785, EH197_21395, EH197_23100; maltose/glucose PTS system EIICB component: EH197_13760; maltose PTS system EIICB or EIICBA component: EH197_12160.
  Maltose 6'-phosphate => D-Glucose + D-Glucose 6-phosphate. H2O + Maltose 6'-phosphate <=> D-Glucose + D-Glucose 6-phosphate (R00838, EC 3.2.1.122). Catalysed by maltose-6'-phosphate glucosidase: EH197_03090, EH197_13765.
  Maltose 6'-phosphate => Maltose. Maltose 6'-phosphate + H2O <=> Maltose + Orthophosphate (R10486, EC 3.1.3.90). Catalysed by maltose 6'-phosphate phosphatase: EH197_12165.
  Cyclomaltodextrin => Maltodextrin. Cyclomaltodextrin + H2O <=> Maltodextrin (R03122, EC 3.2.1.54). Catalysed by cyclomaltodextrinase / maltogenic alpha-amylase / neopullulanase: EH197_03885, EH197_08410.
  Maltodextrin => Maltose. Maltodextrin + H2O <=> Maltose (R11262, EC 3.2.1.1, 3.2.1.133). Catalysed by alpha-amylase: EH197_16160; cyclomaltodextrinase / maltogenic alpha-amylase / neopullulanase: EH197_03885, EH197_08410.
  Sucrose => D-Glucose + D-Fructose. Sucrose + H2O <=> D-Fructose + D-Glucose (R00801, EC 3.2.1.20, 3.2.1.26). Catalysed by alpha-glucosidase: EH197_08400; beta-fructofuranosidase: EH197_13595, EH197_13640, EH197_19960, EH197_20045.
  D-Fructose => D-Fructose 6-phosphate. ATP + D-Fructose <=> ADP + D-Fructose 6-phosphate (R00760, EC 2.7.1.4). Catalysed by fructokinase: EH197_03135, EH197_08870, EH197_09445, EH197_13610, EH197_19955, EH197_20040.
  Sucrose => Sucrose 6-phosphate. Sucrose + Protein N(pi)-phospho-L-histidine <=> Sucrose 6-phosphate + Protein histidine (R00811, EC 2.7.1.211). Catalysed by sucrose PTS system EIIBCA or EIIBC component: EH197_12110, EH197_13600.
  Sucrose 6-phosphate => D-Fructose + D-Glucose 6-phosphate. Sucrose 6-phosphate + H2O <=> D-Fructose + D-Glucose 6-phosphate (R03921, EC 3.2.1.26). Catalysed by beta-fructofuranosidase: EH197_13595, EH197_13640, EH197_19960, EH197_20045.
  beta-D-Glucoside => D-Glucose. beta-D-Glucoside + H2O <=> D-Glucose + ROH (R03527, EC 3.2.1.21). Catalysed by beta-glucosidase: EH197_09420.

[Compounds on the reference map, across all species]
UDP-glucose; D-Glucose; D-Fructose 6-phosphate; Sucrose; D-Glucose 6-phosphate; D-Fructose; D-Glucose 1-phosphate; Cellobiose; Maltose; Isomaltose; Starch; Dextran; GDP-glucose; ADP-glucose; CDP-glucose; beta-D-Glucose 1-phosphate; alpha,alpha'-Trehalose 6-phosphate; Amylose; Dextrin; Cellulose; beta-D-Glucoside; 1,3-beta-D-Glucan; Cyclomaltodextrin; alpha,alpha-Trehalose; alpha-D-Glucose 1,6-bisphosphate; Levanbiose; Cellodextrin; Maltodextrin; Sucrose 6'-phosphate; Maltose 6'-phosphate; (2,1-beta-D-Fructosyl)n; 6-Phospho-beta-D-glucosyl-(1,4)-D-glucose; 3-Ketosucrose; Levan; 1-alpha-D-[(1->4)-alpha-D-Glucosyl](n-1)-alpha-D-glucopyranoside; Sucrose 6-phosphate; alpha-Maltose 1-phosphate

This pathway is Starch and sucrose metabolism - Enterococcus avium.
KEGG pathway eav00500
Class: Metabolism > Carbohydrate metabolism

[Modules complete in this genome]
  Glycogen biosynthesis, glucose-1P => glycogen/starch (M00854)

[Related pathways]
  Glycolysis / Gluconeogenesis; Mycolic acid biosynthesis; Amino sugar and nucleotide sugar metabolism
